L-proline degradation into L-glutamate in Botryotinia narcissicola

Class: Amino-acid degradation. Proteins placed by automatic annotation (unreviewed entries).

Sub-pathway: L-glutamate from L-proline
Step 2 of 2: L-glutamate gamma-semialdehyde dehydrogenase (EC 1.2.1.88). Genes: BOTNAR_0230g00170 (A0A4Z1I3Z1)
  L-glutamate 5-semialdehyde + NAD(+) + H2O = L-glutamate + NADH + 2 H(+) [RHEA:30235]
